Phospholipid metabolism in Serpentinicella alkaliphila

Class: Lipid metabolism. Proteins placed by automatic annotation (unreviewed entries).

Member: acyl phosphate:glycerol-3-phosphate acyltransferase (EC 2.3.1.275). Genes: plsY (EDD79_101360, A0A4R2TYM6), plsY (EDD79_103631, A0A4V2T304)
  an acyl phosphate + sn-glycerol 3-phosphate = a 1-acyl-sn-glycero-3-phosphate + phosphate [RHEA:34075]
Member: phosphate acyltransferase (EC 2.3.1.274). Genes: plsX (EDD79_10045, A0A4V2T4M4)
  a fatty acyl-[ACP] + phosphate = an acyl phosphate + holo-[ACP] [RHEA:42292]
